A KEGG organism pathway
Organism: Aestuarium zhoushanense (Prokaryotes > Bacteria > Alphaproteobacteria > Aestuarium)
Genes are placed on KEGG's reference pathway by orthology. The organism may not use every step.

## Genes
  B9057_10370: transporter [K12340]
  B9057_05410: protein translocase subunit SecD [K03072]
  B9057_05415: protein translocase subunit SecF [K03074]
  B9057_00905: preprotein translocase subunit SecE [K03073]
  B9057_10830: preprotein translocase subunit SecG [K03075]
  B9057_01090: preprotein translocase subunit SecY [K03076]
  B9057_05405: preprotein translocase subunit YajC [K03210]
  B9057_01190: membrane protein insertase YidC [K03217]
  B9057_13610: preprotein translocase subunit SecA [K03070; EC 7.4.2.8]
  B9057_03545: signal recognition particle-docking protein FtsY [K03110]
  B9057_13860: protein-export chaperone SecB [K03071]
  B9057_10995: signal recognition particle protein [K03106; EC 3.6.5.4]
  B9057_08695: Sec-independent protein translocase TatA [K03116]
  B9057_08690: twin-arginine translocase subunit TatB [K03117]
  B9057_08685: twin-arginine translocase subunit TatC [K03118]
  B9057_14530: VIRB2 type IV secretion [K03197]
  B9057_15975: VIRB2 type IV secretion [K03197]
  B9057_14535: type IV secretion system protein VirB3 [K03198]
  B9057_14550: conjugal transfer protein TraF [K03200]
  B9057_16600: conjugal transfer protein TraF [K03200]
  B9057_14560: conjugal transfer protein TrbG [K03204]
  B9057_16590: conjugal transfer protein TrbG [K03204]
  B9057_14585: conjugal transfer protein TrbL [K03201]
  B9057_16570: conjugal transfer protein TrbL [K03201]
  B9057_14555: hypothetical protein [K03203]
  B9057_16595: hypothetical protein [K03203]
  B9057_14565: conjugal transfer protein [K03195]
  B9057_16585: conjugal transfer protein [K03195]
  B9057_14540: type IV secretion system protein B4 [K03199; EC 7.4.2.8]
  B9057_16615: type IV secretion system protein B4 [K03199; EC 7.4.2.8]
  B9057_14570: type II secretion system protein E [K03196; EC 7.4.2.8]
  B9057_16580: type II secretion system protein E [K03196; EC 7.4.2.8]
  B9057_14645: type VI secretion protein [K03205; EC 7.4.2.8]

Name of this pathway: Bacterial secretion system - Aestuarium zhoushanense
KEGG pathway rbz03070
Class: Environmental Information Processing > Membrane transport
